One subsystem of EMBL GEMs Flavobacterium columnare ATCC 49512, a genome-scale metabolic model of Flavobacterium columnare ATCC 49512: 8 reactions and 10 genes.
The model file names no subsystems; reactions are grouped by the subsystem or pathway that their identifiers have in BiGG, VMH, KEGG or MetaCyc, so a group may be only a fragment of its pathway.

1. Alanyl aminopeptidase (cys-gly), EC 3.4.13.18
   Cys-Gly + H2O → L-Cysteine + Glycine  (cytosol)
   Genes: WP_014164286.1 or HUE53_RS12995

2. Cysteine Desulfhydrase, EC 4.4.1.8
   L-Cysteine + H2O → Hydrogen sulfide + Ammonium + Pyruvate  (cytosol)
   Genes: HUE53_RS02650 or WP_014166674.1

3. Cysteine desulfurase
   L-Cysteine → L-Alanine + Sulfur  (cytosol)
   Genes: WP_014164286.1

4. Sulfate adenyltransferase, EC 2.7.7.4
   ATP + GTP + H2O + Sulfate → Adenosine 5'-phosphosulfate + GDP + Phosphate + Diphosphate  (cytosol)
   Genes: tuf

5. Adenylyl-sulfate kinase, EC 2.7.1.25
   Adenosine 5'-phosphosulfate + ATP → ADP + H+ + 3'-Phosphoadenylyl sulfate  (cytosol)
   Genes: HUE53_RS03655

6. Phosphoadenylyl-sulfate reductase (thioredoxin), EC 1.8.4.8
   3'-Phosphoadenylyl sulfate + Reduced thioredoxin → 2 H+ + Adenosine 3',5'-bisphosphate + Sulfite + Oxidized thioredoxin  (cytosol)
   Genes: trxA

7. 3',5'-bisphosphate nucleotidase, EC 3.1.3.7
   H2O + Adenosine 3',5'-bisphosphate → AMP + Phosphate  (cytosol)
   Genes: WP_014164965.1

8. Serine O-acetyltransferase, EC 2.3.1.30
   Acetyl-CoA + L-Serine ⇌ O-Acetyl-L-serine + Coenzyme A  (cytosol)
   Genes: WP_014164372.1 or HUE53_RS08780

Genes: HUE53_RS03655, WP_014164286.1, HUE53_RS12995, WP_014164965.1, HUE53_RS02650, WP_014166674.1, trxA, tuf, WP_014164372.1, HUE53_RS08780

Subsystem: Cysteine Metabolism